ptprm
Organism: Xenopus tropicalis

Receptors in cell-cell communication lists:
1. ptprm: listed by ConnectomeDB2025; inferred from the human pair; PMID 8394372